# Amino sugar and nucleotide sugar metabolism - Clostridioides difficile 630
KEGG pathway pdc00520
Organism: Clostridioides difficile 630 (Prokaryotes > Bacteria > Clostridia > Clostridioides)
Genes are placed on KEGG's reference pathway by orthology. The organism may not use every step.
Class: Metabolism > Carbohydrate metabolism

## UDP-MurNAc biosynthesis, Fru-6P => UDP-MurNAc (module M00995, complete in this genome)
(1) D-Fructose 6-phosphate => D-Glucosamine 6-phosphate. L-Glutamine + D-Fructose 6-phosphate <=> L-Glutamate + D-Glucosamine 6-phosphate (R00768, EC 2.6.1.16). Catalysed by glutamine---fructose-6-phosphate transaminase (isomerizing): glmS (CDIF630_00236).
(2) D-Glucosamine 6-phosphate <=> alpha-D-Glucosamine 1-phosphate. alpha-D-Glucosamine 1-phosphate <=> D-Glucosamine 6-phosphate (R02060, EC 5.4.2.10). Catalysed by phosphoglucosamine mutase: glmM (CDIF630_00234).
(3) alpha-D-Glucosamine 1-phosphate => N-Acetyl-alpha-D-glucosamine 1-phosphate. Acetyl-CoA + alpha-D-Glucosamine 1-phosphate <=> CoA + N-Acetyl-alpha-D-glucosamine 1-phosphate (R05332, EC 2.3.1.157). Catalysed by bifunctional UDP-N-acetylglucosamine pyrophosphorylase / glucosamine-1-phosphate N-acetyltransferase: glmU (CDIF630_03829).
(4) N-Acetyl-alpha-D-glucosamine 1-phosphate => UDP-N-acetyl-alpha-D-glucosamine. UTP + N-Acetyl-alpha-D-glucosamine 1-phosphate <=> Diphosphate + UDP-N-acetyl-alpha-D-glucosamine (R00416, EC 2.7.7.23). Catalysed by bifunctional UDP-N-acetylglucosamine pyrophosphorylase / glucosamine-1-phosphate N-acetyltransferase: glmU.
(5) UDP-N-acetyl-alpha-D-glucosamine => UDP-N-acetyl-3-(1-carboxyvinyl)-D-glucosamine. Phosphoenolpyruvate + UDP-N-acetyl-alpha-D-glucosamine <=> UDP-N-acetyl-3-(1-carboxyvinyl)-D-glucosamine + Orthophosphate (R00660, EC 2.5.1.7). Catalysed by UDP-N-acetylglucosamine 1-carboxyvinyltransferase: murA (CDIF630_00239).
(6) UDP-N-acetyl-3-(1-carboxyvinyl)-D-glucosamine => UDP-N-acetylmuramate. UDP-N-acetylmuramate + NAD+ <=> UDP-N-acetyl-3-(1-carboxyvinyl)-D-glucosamine + NADH + H+ (R03191, EC 1.3.1.98). Catalysed by UDP-N-acetylmuramate dehydrogenase: murB (CDIF630_03707). Alternatively: UDP-N-acetylmuramate + NADP+ <=> UDP-N-acetyl-3-(1-carboxyvinyl)-D-glucosamine + NADPH + H+ (R03192, EC 1.3.1.98). Catalysed by UDP-N-acetylmuramate dehydrogenase: murB.

## UDP-Glc biosynthesis, Glc => UDP-Glc (module M00549, complete in this genome)
(1) alpha-D-Glucose => alpha-D-Glucose 6-phosphate. ATP + alpha-D-Glucose <=> ADP + alpha-D-Glucose 6-phosphate (R01786, EC 2.7.1.2). Catalysed by glucokinase: glcK (CDIF630_02705).
(2) alpha-D-Glucose 6-phosphate <=> D-Glucose 1-phosphate. D-Glucose 1-phosphate <=> alpha-D-Glucose 6-phosphate (R00959, EC 5.4.2.2). Catalysed by phosphoglucomutase: pgcA1 (CDIF630_01746), pgcA2 (CDIF630_03043).
(3) D-Glucose 1-phosphate <=> UDP-glucose. UTP + D-Glucose 1-phosphate <=> Diphosphate + UDP-glucose (R00289, EC 2.7.7.9). Catalysed by UTP--glucose-1-phosphate uridylyltransferase: gtaB1 (CDIF630_02972), gtaB2 (CDIF630_03801).

## GDP-Man biosynthesis, Fru-6P => GDP-Man (module M01000, partly present)
(1) D-Fructose 6-phosphate <=> D-Mannose 6-phosphate. D-Mannose 6-phosphate <=> D-Fructose 6-phosphate (R00772, EC 5.3.1.8). Catalysed by mannose-6-phosphate isomerase: pmi (CDIF630_02738).
(2) D-Mannose 6-phosphate <=> D-Mannose 1-phosphate. Reaction R01818. No gene is listed for this step.
(3) D-Mannose 1-phosphate <=> GDP-mannose. GTP + D-Mannose 1-phosphate <=> Diphosphate + GDP-mannose (R00885, EC 2.7.7.13). Catalysed by mannose-1-phosphate guanylyltransferase: manC (CDIF630_03042).

## Further reactions
1,6-Anhydro-N-acetyl-beta-muramate => N-Acetylmuramic acid 6-phosphate. ATP + 1,6-Anhydro-N-acetyl-beta-muramate + H2O <=> ADP + N-Acetylmuramic acid 6-phosphate (R12755, EC 2.7.1.170). Catalysed by anhydro-N-acetylmuramic acid kinase: anmK (CDIF630_03335).
UDP-glucose => UDP-glucuronate. UDP-glucose + H2O + 2 NAD+ <=> UDP-glucuronate + 2 NADH + 2 H+ (R00286, EC 1.1.1.22). Catalysed by UDPglucose 6-dehydrogenase: rkpK (CDIF630_03034).
alpha-D-Galactose 1-phosphate <=> UDP-alpha-D-galactose. UDP-glucose + alpha-D-Galactose 1-phosphate <=> D-Glucose 1-phosphate + UDP-alpha-D-galactose (R00955, EC 2.7.7.12). Catalysed by UDPglucose--hexose-1-phosphate uridylyltransferase: galT (CDIF630_01496).
UDP-glucose <=> UDP-alpha-D-galactose (R00291, EC 5.1.3.2). Catalysed by UDP-glucose 4-epimerase: galE (CDIF630_02971).
D-Glucosamine 6-phosphate => D-Fructose 6-phosphate. D-Glucosamine 6-phosphate + H2O <=> D-Fructose 6-phosphate + Ammonia (R00765, EC 3.5.99.6). Catalysed by glucosamine-6-phosphate deaminase: nagB (CDIF630_01147).
UDP-N-acetyl-alpha-D-glucosamine <=> UDP-N-acetyl-D-mannosamine (R00420, EC 5.1.3.14). Catalysed by UDP-N-acetylglucosamine 2-epimerase (non-hydrolysing): mnaA (CDIF630_01169).
N-Acetyl-D-mannosamine 6-phosphate <=> N-Acetyl-D-glucosamine 6-phosphate. N-Acetyl-D-glucosamine 6-phosphate <=> N-Acetyl-D-mannosamine 6-phosphate (R02087, EC 5.1.3.9). Catalysed by N-acylglucosamine-6-phosphate 2-epimerase: nanE (CDIF630_02474).
N-Acetyl-D-glucosamine 6-phosphate => D-Glucosamine 6-phosphate. N-Acetyl-D-glucosamine 6-phosphate + H2O <=> D-Glucosamine 6-phosphate + Acetate (R02059, EC 3.5.1.25). Catalysed by N-acetylglucosamine-6-phosphate deacetylase: nagA1 (CDIF630_01146), nagA2 (CDIF630_03764).
N-Acetyl-D-glucosamine => N-Acetyl-D-glucosamine 6-phosphate. Protein N(pi)-phospho-L-histidine + N-Acetyl-D-glucosamine <=> Protein histidine + N-Acetyl-D-glucosamine 6-phosphate (R05199, EC 2.7.1.193). Catalysed by sugar PTS system EIIA component: CDIF630_02761, ptsG-A (CDIF630_02920), CDIF630_03311, CDIF630_03387; N-acetylglucosamine PTS system EIICBA or EIICB component: CDIF630_03372.
N-Acetylmuramic acid 6-phosphate <=> N-Acetyl-D-glucosamine 6-phosphate. (R)-Lactate + N-Acetyl-D-glucosamine 6-phosphate <=> N-Acetylmuramic acid 6-phosphate + H2O (R08555, EC 4.2.1.126). Catalysed by N-acetylmuramic acid 6-phosphate etherase: murQ (CDIF630_03330).
N-Acetylmuramate => N-Acetylmuramic acid 6-phosphate. N-Acetylmuramate + Protein N(pi)-phospho-L-histidine <=> N-Acetylmuramic acid 6-phosphate + Protein histidine (R08559, EC 2.7.1.192). Catalysed by sugar PTS system EIIA component: CDIF630_02761, ptsG-A, CDIF630_03311, CDIF630_03387.
alpha-D-Glucose 6-phosphate <=> beta-D-Fructose 6-phosphate (R02740, EC 5.3.1.9). Catalysed by glucose-6-phosphate isomerase: pgi (CDIF630_03585).
alpha-D-Glucose 6-phosphate <=> D-Fructose 6-phosphate (R13199, EC 5.3.1.9). Catalysed by glucose-6-phosphate isomerase: pgi.
D-Glucose 1-phosphate <=> ADP-glucose. ATP + D-Glucose 1-phosphate <=> Diphosphate + ADP-glucose (R00948, EC 2.7.7.27). Catalysed by glucose-1-phosphate adenylyltransferase: glgC (CDIF630_01002), glgD (CDIF630_01003).
1,4-beta-D-Xylan => D-Xylose. D-Xylose + 1,4-beta-D-Xylan <=> 1,4-beta-D-Xylan + H2O (R01433, EC 3.2.1.37). Catalysed by xylan 1,4-beta-xylosidase: CDIF630_00095.
D-Mannose => D-Mannose 6-phosphate. Protein N(pi)-phospho-L-histidine + D-Mannose <=> Protein histidine + D-Mannose 6-phosphate (R02630, EC 2.7.1.191). Catalysed by mannose PTS system EIIA component: CDIF630_00408, CDIF630_00620, CDIF630_01218, xynA (CDIF630_03350); mannose PTS system EIIAB component: xynB (CDIF630_03351); mannose PTS system EIIC component: CDIF630_00622, xynC (CDIF630_03353); mannose PTS system EIID component: CDIF630_00623, xynD (CDIF630_03352).
D-Fructose => D-Fructose 6-phosphate. ATP + D-Fructose <=> ADP + D-Fructose 6-phosphate (R00760, EC 2.7.1.4). Catalysed by fructokinase: scrK (CDIF630_02005).
D-Glucose => alpha-D-Glucose 6-phosphate. Protein N(pi)-phospho-L-histidine + D-Glucose <=> Protein histidine + alpha-D-Glucose 6-phosphate (R02738, EC 2.7.1.199). Catalysed by sugar PTS system EIIA component: CDIF630_02761, ptsG-A, CDIF630_03311, CDIF630_03387; maltose/glucose PTS system EIICB component: CDIF630_01492, CDIF630_02759, CDIF630_03314; glucose PTS system EIICBA or EIICB component: ptsG-BC (CDIF630_02921).

## Compounds on the reference map, across all species
UDP-glucose; D-Glucose; UDP-N-acetyl-alpha-D-glucosamine; UDP-alpha-D-galactose; D-Fructose 6-phosphate; D-Fructose; GDP-mannose; D-Glucose 1-phosphate; CMP-N-acetylneuraminate; N-Acetyl-D-glucosamine; D-Mannose; UDP-glucuronate; D-Xylose; UDP-D-xylose; D-Glucuronate; UDP-N-acetyl-D-galactosamine; D-Arabinose; L-Arabinose; alpha-D-Glucose; N-Acetylneuraminate; D-Mannose 6-phosphate; GDP-L-fucose; D-Glucosamine; D-Galacturonate; D-Glucosamine 6-phosphate; N-Acetyl-D-glucosamine 6-phosphate; GDP-glucose; alpha-D-Galactose 1-phosphate; Chitin; ADP-glucose; CDP-glucose; UDP-D-galacturonate; D-Mannose 1-phosphate; N-Acetyl-D-mannosamine; alpha-D-Glucose 6-phosphate; Pectin; Chitosan; UDP-L-arabinose; GDP-D-mannuronate; alpha-D-Galactose; Ferricytochrome b5; Ferrocytochrome b5; L-Fucose; UDP-N-acetylmuramate; N-Acetyl-D-galactosamine; UDP-N-acetyl-D-mannosamine; CDP-4-dehydro-6-deoxy-D-glucose; GDP-4-dehydro-6-deoxy-D-mannose; UDP-apiose; Chitobiose; CDP-abequose; UDP-L-rhamnose; GDP-L-galactose; 1,4-beta-D-Xylan; Arabinan; N-Acetylmuramate; GDP-6-deoxy-D-talose; L-Fucose 1-phosphate; GDP-6-deoxy-D-mannose; N-Glycoloyl-neuraminate; CDP-3,6-dideoxy-D-glucose; CDP-3,6-dideoxy-D-mannose; CMP-N-glycoloylneuraminate; UDP-alpha-D-galactofuranose; beta-L-Arabinose 1-phosphate; 1-Phospho-alpha-D-galacturonate; UDP-4-dehydro-6-deoxy-D-glucose; N-Acetyl-D-mannosamine 6-phosphate; CDP-4-dehydro-3,6-dideoxy-D-glucose; N-Acetyl-alpha-D-glucosamine 1-phosphate; UDP-N-acetyl-2-amino-2-deoxy-D-glucuronate; UDP-2-acetamido-4-dehydro-2,6-dideoxyglucose; UDP-2-acetamido-4-amino-2,4,6-trideoxy-alpha-D-glucose; UDP-N-acetyl-3-(1-carboxyvinyl)-D-glucosamine; D-Glucuronate 1-phosphate; D-Glucosaminide; alpha-D-Glucosamine 1-phosphate; UDP-N-acetyl-D-mannosaminouronate; N-Acetylneuraminate 9-phosphate; D-Galactosamine 6-phosphate; UDP-6-sulfoquinovose; UDP-N-acetyl-D-galactosaminuronic acid; GDP-L-gulose; UDP-L-Ara4N; UDP-L-Ara4FN; UDP-L-Ara4O; Undecaprenyl phosphate alpha-L-Ara4FN; Undecaprenyl phosphate alpha-L-Ara4N; alpha-D-Arabinopyranose 1-phosphate; N-Acetylmuramic acid 6-phosphate; GDP-D-arabinopyranose; CDP-4-dehydro-3,6-dideoxy-D-glucose epimer; CDP-ascarylose; UDP-4-keto-rhamnose; N-Acetyl-alpha-D-galactosamine 1-phosphate; UDP-L-arabinofuranose; UDP-2,3-diacetamido-2,3-dideoxy-alpha-D-glucuronate; UDP-2,3-diacetamido-2,3-dideoxy-alpha-D-mannuronate; 1,6-Anhydro-N-acetyl-beta-muramate; UDP-2-acetamido-2,6-dideoxy-beta-L-arabino-hexos-4-ulose; UDP-4-amino-4,6-dideoxy-N-acetyl-beta-L-altrosamine; UDP-2,4-bis(acetamido)-2,4,6-trideoxy-beta-L-altropyranose; 2,4-Bis(acetamido)-2,4,6-trideoxy-beta-L-altropyranose; Pseudaminic acid; CMP-pseudaminic acid; UDP-N,N'-diacetylbacillosamine; UDP-2-acetamido-3-amino-2,3-dideoxy-alpha-D-glucuronate; UDP-2-acetamido-2-deoxy-alpha-D-ribo-hex-3-uluronate; N,N'-Diacetyllegionaminate; CMP-N,N'-diacetyllegionaminate; 2,4-Diacetamido-2,4,6-trideoxy-D-mannopyranose; GDP-4-amino-4,6-dideoxy-alpha-D-mannose; GDP-4-acetamido-4,6-dideoxy-alpha-D-mannose; 3-Deoxy-D-glycero-D-galacto-non-2-ulopyranosonate; N-Acetylmuramic acid alpha-1-phosphate; 3-Deoxy-D-glycero-D-galacto-non-2-ulopyranosonate 9-phosphate; CMP-3-deoxy-D-glycero-D-galacto-non-2-ulopyranosonate; alpha-D-Galactosamine 1-phosphate

## Modules complete in this genome
UDP-Glc biosynthesis, Glc => UDP-Glc (M00549)
UDP-GlcNAc biosynthesis, prokaryotes, Fru-6P => UDP-GlcNAc (M00909)
UDP-MurNAc biosynthesis, Fru-6P => UDP-MurNAc (M00995)

## Related pathways
Glycolysis / Gluconeogenesis; Pentose and glucuronate interconversions; Fructose and mannose metabolism; Galactose metabolism; Ascorbate and aldarate metabolism; Starch and sucrose metabolism; Peptidoglycan biosynthesis
